Propanoate metabolism in Enterococcus faecalis ERR1203927
Subsystem of AGORA2 Enterococcus faecalis ERR1203927, a genome-scale metabolic model of Enterococcus faecalis ERR1203927, version 2.01. It holds 4 reactions and 4 genes.

1. Acetoacetyl Coenzyme A:Acetate Coa-Transferase, EC 6.2.1.16
   Acetoacetate + ATP + Coenzyme A => Acetoacetyl-CoA + AMP + Diphosphate  (cytosol)
   Genes: unknown gene and ERR1203927.contigs.RAST.CDS.1481

2. 2-Oxobutanoate formate lyase, EC 2.3.1.54
   2-Oxobutanoate + Coenzyme A => Formate + Propanoyl-CoA  (cytosol)
   Genes: ERR1203927.contigs.RAST.CDS.805

3. Phosphate acetyltransferase, EC 2.3.1.8
   hydrogenphosphate + Propanoyl-CoA => Coenzyme A + Propanoyl phosphate  (cytosol)
   Genes: ERR1203927.contigs.RAST.CDS.1200

4. Propionate kinase, EC 2.7.2.1
   ADP + Propanoyl phosphate <=> ATP + Propionate  (cytosol)
   Genes: ERR1203927.contigs.RAST.CDS.1899

Genes: ERR1203927.contigs.RAST.CDS.1481, ERR1203927.contigs.RAST.CDS.805, ERR1203927.contigs.RAST.CDS.1899, ERR1203927.contigs.RAST.CDS.1200